Cysteine and methionine metabolism in unclassified Alistipes (metagenomic species pangenome msp_0951)
Subsystem of Gut microbiome atlas model msp_0951, a genome-scale metabolic model of unclassified Alistipes (metagenomic species pangenome msp_0951). It holds 19 reactions.
The model file names no subsystems; reactions are grouped by the subsystem or pathway that their identifiers have in BiGG, VMH, KEGG or MetaCyc, so a group may be only a fragment of its pathway.

1. serine O-acetyltransferase (rxn00423), EC 2.3.1.30
   Acetyl-CoA + L-Serine -> CoA + O-Acetyl-L-serine  (cytosol)

2. O3-Acetyl-L-serine acetate-lyase (adding hydrogen sulfide) (rxn00649), EC 2.5.1.47, 2.5.1.65, 4.2.99.8
   H2S + O-Acetyl-L-serine -> Acetate + H+ + L-Cysteine  (cytosol)

3. L-Cysteine L-homocysteine-lyase (deaminating) (rxn00566), EC 4.1.99.1, 4.4.1.1, 4.4.1.8
   H2O + L-Cysteine -> NH3 + Pyruvate + H2S  (cytosol)

4. L-Cystine Lysteine-lyase (deaminating) (rxn01735), EC 4.4.1.1, 4.4.1.8
   H2O + L-Cystine <-> NH3 + Pyruvate + Thiocysteine  (cytosol)

5. O-Acetyl-L-homoserine acetate-lyase (adding methanethiol) (rxn00952), EC 2.5.1.49, 4.2.99.8, 4.2.99.10
   H2S + O-Acetyl-L-homoserine -> Acetate + H+ + Homocysteine  (cytosol)

6. S-Adenosyl-L-homocysteine hydrolase (rxn00141), EC 3.3.1.1
   Adenosine + Homocysteine -> H2O + S-Adenosyl-homocysteine  (cytosol)

7. S-Adenosyl-L-homocysteine homocysteinylribohydrolase (rxn00143), EC 3.2.2.9
   H2O + S-Adenosyl-homocysteine <-> Adenine + S-Ribosylhomocysteine  (cytosol)

8. Methylthioadenosine methylthioribohydrolase (rxn01021), EC 3.2.2.16, 3.2.2.9
   H2O + 5-Methylthioadenosine <-> Adenine + 5-Methylthio-D-ribose  (cytosol)

9. 5-Methyltetrahydrofolate:L-homocysteine S-methyltransferase (rxn00693), EC 2.1.1.13, 2.1.1.14
   5-Methyltetrahydrofolate + Homocysteine -> L-Methionine + Tetrahydrofolate  (cytosol)

10. ATP:L-methione S-adenosyltransferase (rxn00126), EC 2.5.1.6
   H2O + ATP + L-Methionine <-> Phosphate + PPi + S-Adenosyl-L-methionine  (cytosol)

11. L-Cysteine:oxygen oxidoreductase (rxn00645), EC 1.13.11.20
   O2 + L-Cysteine -> H+ + 3-Sulfinoalanine  (cytosol)

12. L-Cysteine:2-oxoglutarate aminotransferase (rxn00647), EC 2.6.1.3, 2.6.1.1
   2-Oxoglutarate + L-Cysteine <-> L-Glutamate + Mercaptopyruvate  (cytosol)

13. L-Cysteate:2-oxoglutarate aminotransferase (rxn01757), EC 2.6.1.1
   2-Oxoglutarate + L-Cysteate <-> L-Glutamate + 3-Sulfopyruvate  (cytosol)

14. 3-Sulfino-L-alanine:2-oxoglutarate aminotransferase (rxn01906), EC 2.6.1.1
   L-Glutamate + 3-Sulfinopyruvate -> 2-Oxoglutarate + 3-Sulfinoalanine  (cytosol)

15. L-Serine hydro-lyase (deaminating) (rxn00426), EC 4.3.1.17
   L-Serine <-> H2O + Dehydroalanine  (cytosol)

16. Acetyl-CoA:L-homoserine O-acetyltransferase (rxn01303), EC 2.3.1.31
   Acetyl-CoA + L-Homoserine -> CoA + O-Acetyl-L-homoserine  (cytosol)

17. O-Acetyl-L-homoserine acetate-lyase (adding methanethiol) (rxn06078), EC 2.5.1.49
   H2S2O3 + O-Acetyl-L-homoserine + trdrd -> Acetate + Sulfite + Homocysteine + trdox  (cytosol)

18. Succinyl-CoA:L-homoserine O-succinyltransferase (rxn01304), EC 2.3.1.46
   Succinyl-CoA + L-Homoserine -> CoA + O-Succinyl-L-homoserine  (cytosol)

19. L-cysteate bisulfite-lyase (deaminating) (rxn07450), EC 4.4.1.25
   H2O + L-Cysteate -> NH3 + Pyruvate + Sulfite  (cytosol)